Organism: Amnibacterium kyonggiense. Proteins placed by automatic annotation (unreviewed entries).

Sub-pathway: pyridoxal 5'-phosphate from pyridoxine 5'-phosphate
Step 1 of 1: pyridoxal 5'-phosphate synthase (EC 1.4.3.5). Genes: pdxH (CLV52_2050, A0A4R7FL44)
  pyridoxine 5'-phosphate + O2 = pyridoxal 5'-phosphate + H2O2 [RHEA:15149]
  pyridoxamine 5'-phosphate + O2 + H2O = pyridoxal 5'-phosphate + H2O2 + NH4(+) [RHEA:15817]

Pathway: pyridoxal 5'-phosphate salvage (cofactor metabolism) in Amnibacterium kyonggiense.
